Lipid metabolism > sphingolipid biosynthesis > glycosylinositol phosphorylceramide (GIPC) biosynthesis > inositol phosphorylceramide synthase (IPCS)
Schrenkiella parvula, MapMan bin assignment (PLAZA 5.0)

Identifier: 5.4.14.1
Parent bin: Lipid metabolism > sphingolipid biosynthesis > glycosylinositol phosphorylceramide (GIPC) biosynthesis

Genes assigned to this bin (3):
- Sp4g12250
- Sp4g20250
- Sp5g08370
